A KEGG organism pathway
Organism: Methanomicrobium antiquum (Prokaryotes > Archaea > Methanobacteriota > Methanomicrobium)
Derived from the reference map by orthology, which does not show that the pathway is active here.

## Reactions
- D-Glucose 1-phosphate => dTDP-glucose. dTTP + D-Glucose 1-phosphate <=> Diphosphate + dTDP-glucose (R02328, EC 2.7.7.24). Catalysed by glucose-1-phosphate thymidylyltransferase: L1994_08265; UDP-N-acetylglucosamine diphosphorylase / glucose-1-phosphate thymidylyltransferase / UDP-N-acetylgalactosamine diphosphorylase / glucosamine-1-phosphate N-acetyltransferase / galactosamine-1-phosphate N-acetyltransferase: L1994_08270.
- dTDP-glucose => dTDP-4-oxo-6-deoxy-D-glucose. dTDP-glucose <=> dTDP-4-oxo-6-deoxy-D-glucose + H2O (R06513, EC 4.2.1.46). Catalysed by dTDP-glucose 4,6-dehydratase: L1994_03110.

This pathway is Acarbose and validamycin biosynthesis - Methanomicrobium antiquum.
KEGG pathway manq00525
Class: Metabolism > Biosynthesis of other secondary metabolites
